Organism: Sulfobacillus acidophilus DSM 10332. Proteins placed by automatic annotation (unreviewed entries).

Other members. Genes: Sulac_3288 (G8TT34)

Pathway: dTDP-L-rhamnose biosynthesis (carbohydrate biosynthesis) in Sulfobacillus acidophilus DSM 10332.
